MapMan bin: Protein homeostasis > ubiquitin-proteasome system > ubiquitin-fold protein conjugation > ubiquitin conjugation (ubiquitylation) > ubiquitin-ligase E3 activities > HECT-type E3 ligase activities > monomeric E3 ubiquitin ligase (HECT)
Species: Zea mays
Database: MapMan bin assignment (PLAZA 5.0)
Identifier: 19.2.2.1.4.1.1
Parent bin: Protein homeostasis > ubiquitin-proteasome system > ubiquitin-fold protein conjugation > ubiquitin conjugation (ubiquitylation) > ubiquitin-ligase E3 activities > HECT-type E3 ligase activities

Genes assigned to this bin (13):
LOC100304346, LOC100384278, LOC100501539, LOC100502346, LOC103625986, LOC103626504, LOC103635779, LOC103641081, LOC103646651, LOC103650429, LOC103656056, Zm00001eb265140, Zm00001eb265580
